A KEGG organism pathway
Organism: Paenibacillus swuensis (Prokaryotes > Bacteria > Bacilli > Paenibacillus)
Derived from the reference map by orthology, which does not show that the pathway is active here.
Only part of this genome's gene assignments is listed here.

## Genes
- SY83_20675: 6-phosphofructokinase [K00850; EC 2.7.1.11]
- SY83_21575: polyphosphate kinase [K00937; EC 2.7.4.1]
- SY83_16285: polynucleotide phosphorylase [K00962; EC 2.7.7.8]
- eno (SY83_11885): enolase [K01689; EC 4.2.1.11]
- SY83_05865: transcription termination factor Rho [K03628]
- SY83_00990: hypothetical protein [K03654; EC 5.6.2.4]
- SY83_18070: host factor-I protein [K03666]
- dnaK (SY83_14595): molecular chaperone DnaK [K04043]
- SY83_17825: molecular chaperone DnaK [K04043]
- groEL (SY83_13065): molecular chaperone GroEL [K04077; EC 5.6.1.7]
- SY83_03685: hypothetical protein [K05592; EC 5.6.2.7]
- SY83_09840: RNA helicase [K05592; EC 5.6.2.7]
- SY83_20635: DEAD/DEAH box helicase [K05592; EC 5.6.2.7]
- SY83_11905: ribonuclease R [K12573; EC 3.1.13.1]
- SY83_16330: ribonuclease J [K12574; EC 3.1.-.-]
- SY83_16415: ribonucrease Y [K18682; EC 3.1.-.-]

The pathway described above: RNA degradation - Paenibacillus swuensis
KEGG pathway pswu03018
Class: Genetic Information Processing > Folding, sorting and degradation
